Pathway: Alanine, aspartate and glutamate metabolism - Spirosoma pollinicola
KEGG pathway spir00250
Organism: Spirosoma pollinicola (Prokaryotes > Bacteria > Bacteroidota > Spirosoma)
Genes are placed on KEGG's reference pathway by orthology. The organism may not use every step.
Class: Metabolism > Amino acid metabolism

## Reactions
- Succinate semialdehyde => Succinate. Succinate semialdehyde + NAD+ + H2O <=> Succinate + NADH + H+ (R00713, EC 1.2.1.16). Catalysed by succinate-semialdehyde dehydrogenase / glutarate-semialdehyde dehydrogenase: CWM47_05210.
- Succinate semialdehyde => Succinate. Succinate semialdehyde + NADP+ + H2O <=> Succinate + NADPH + H+ (R00714, EC 1.2.1.16, 1.2.1.79). Catalysed by succinate-semialdehyde dehydrogenase / glutarate-semialdehyde dehydrogenase: CWM47_05210.
- L-Glutamate <=> Ammonia + 2-Oxoglutarate. L-Glutamate + NAD+ + H2O <=> 2-Oxoglutarate + Ammonia + NADH + H+ (R00243, EC 1.4.1.3). Catalysed by glutamate dehydrogenase (NAD(P)+): CWM47_10780.
- L-Glutamate <=> Ammonia + 2-Oxoglutarate. L-Glutamate + NADP+ + H2O <=> 2-Oxoglutarate + Ammonia + NADPH + H+ (R00248, EC 1.4.1.13, 1.4.1.3). Catalysed by glutamate dehydrogenase (NAD(P)+): CWM47_10780; glutamate synthase (NADPH) large chain: CWM47_08000; glutamate synthase (NADPH) small chain: gltD (CWM47_07995).
- L-Glutamine + 2-Oxoglutarate => L-Glutamate. 2 L-Glutamate + NADP+ <=> L-Glutamine + 2-Oxoglutarate + NADPH + H+ (R00114, EC 1.4.1.13). Catalysed by glutamate synthase (NADPH) large chain: CWM47_08000; glutamate synthase (NADPH) small chain: gltD.
- L-Glutamate => L-Glutamine. ATP + L-Glutamate + Ammonia <=> ADP + Orthophosphate + L-Glutamine (R00253, EC 6.3.1.2). Catalysed by glutamine synthetase: CWM47_07540, CWM47_07545, CWM47_11250.
- L-Glutamine => Ammonia + L-Glutamate. L-Glutamine + H2O <=> L-Glutamate + Ammonia (R00256, EC 3.5.1.2, 6.3.5.5). Catalysed by carbamoyl-phosphate synthase large subunit: CWM47_16735; carbamoyl-phosphate synthase small subunit: CWM47_15665; phosphoribosylformylglycinamidine synthase subunit PurQ / glutaminase: CWM47_23315.
- L-Glutamine => Carbamoyl phosphate. 2 ATP + L-Glutamine + HCO3- + H2O <=> 2 ADP + Orthophosphate + L-Glutamate + Carbamoyl phosphate (R00575, EC 6.3.5.5). Catalysed by carbamoyl-phosphate synthase large subunit: CWM47_16735; carbamoyl-phosphate synthase small subunit: CWM47_15665.
- 2-Oxoglutaramate => 2-Oxoglutarate. 2-Oxoglutaramate + H2O <=> 2-Oxoglutarate + Ammonia (R00269, EC 3.5.1.3). Catalysed by omega-amidase: CWM47_10930.
- L-Glutamine => D-Glucosamine 6-phosphate. L-Glutamine + D-Fructose 6-phosphate <=> L-Glutamate + D-Glucosamine 6-phosphate (R00768, EC 2.6.1.16). Catalysed by glutamine---fructose-6-phosphate transaminase (isomerizing): glmS (CWM47_04980).
- L-Glutamine => 5-Phosphoribosylamine. 5-Phosphoribosylamine + Diphosphate + L-Glutamate <=> L-Glutamine + 5-Phospho-alpha-D-ribose 1-diphosphate + H2O (R01072, EC 2.4.2.14). Catalysed by amidophosphoribosyltransferase: CWM47_27380.
- (S)-1-Pyrroline-5-carboxylate <=> L-Glutamate. (S)-1-Pyrroline-5-carboxylate + NAD+ + 2 H2O <=> L-Glutamate + NADH + H+ (R00707, EC 1.2.1.88). Catalysed by 1-pyrroline-5-carboxylate dehydrogenase: pruA (CWM47_29810).
- (S)-1-Pyrroline-5-carboxylate <=> L-Glutamate. (S)-1-Pyrroline-5-carboxylate + NADP+ + 2 H2O <=> L-Glutamate + NADPH + H+ (R00708, EC 1.2.1.88). Catalysed by 1-pyrroline-5-carboxylate dehydrogenase: pruA.
- L-Alanine <=> Pyruvate. L-Alanine + 2-Oxoglutarate <=> Pyruvate + L-Glutamate (R00258, EC 2.6.1.2). Catalysed by alanine-synthesizing transaminase: CWM47_13875.
- Pyruvate => L-Alanine. L-Alanine + NAD+ + H2O <=> Pyruvate + Ammonia + NADH + H+ (R00396, EC 1.4.1.1). Catalysed by alanine dehydrogenase: CWM47_18195, ald (CWM47_25830).
- 2-Oxosuccinamate => Oxaloacetate. 2-Oxosuccinamate + H2O <=> Oxaloacetate + Ammonia (R00348, EC 3.5.1.3). Catalysed by omega-amidase: CWM47_10930.
- L-Aspartate <=> Oxaloacetate. L-Aspartate + 2-Oxoglutarate <=> Oxaloacetate + L-Glutamate (R00355, EC 2.6.1.1). Catalysed by aspartate aminotransferase: CWM47_05235.
- L-Aspartate => Oxaloacetate. L-Aspartate + H2O + Oxygen <=> Oxaloacetate + Ammonia + Hydrogen peroxide (R00357, EC 1.4.3.16). Catalysed by L-aspartate oxidase: nadB (CWM47_11280).
- L-Asparagine => L-Aspartate. L-Asparagine + H2O <=> L-Aspartate + Ammonia (R00485, EC 3.5.1.1). Catalysed by L-asparaginase: CWM47_33750.
- L-Aspartate <=> D-Aspartate (R00491, EC 5.1.1.13). Catalysed by aspartate racemase: CWM47_05550.
- L-Aspartate <=> L-Asparagine. ATP + L-Aspartate + L-Glutamine + H2O <=> AMP + Diphosphate + L-Asparagine + L-Glutamate (R00578, EC 6.3.5.4). Catalysed by asparagine synthase (glutamine-hydrolysing): CWM47_12000.
- L-Aspartate => N6-(1,2-Dicarboxyethyl)-AMP. GTP + IMP + L-Aspartate <=> GDP + Orthophosphate + N6-(1,2-Dicarboxyethyl)-AMP (R01135, EC 6.3.4.4). Catalysed by adenylosuccinate synthase: CWM47_19795.
- N6-(1,2-Dicarboxyethyl)-AMP => Fumarate. N6-(1,2-Dicarboxyethyl)-AMP <=> Fumarate + AMP (R01083, EC 4.3.2.2). Catalysed by adenylosuccinate lyase: CWM47_27455.
- L-Aspartate => N-Carbamoyl-L-aspartate. Carbamoyl phosphate + L-Aspartate <=> Orthophosphate + N-Carbamoyl-L-aspartate (R01397, EC 2.1.3.2). Catalysed by aspartate carbamoyltransferase catalytic subunit: CWM47_12485.
- L-Aspartate => N-(L-Arginino)succinate. ATP + L-Citrulline + L-Aspartate <=> AMP + Diphosphate + N-(L-Arginino)succinate (R01954, EC 6.3.4.5). Catalysed by argininosuccinate synthase: CWM47_09470.
- N-(L-Arginino)succinate => Fumarate. N-(L-Arginino)succinate <=> Fumarate + L-Arginine (R01086, EC 4.3.2.1). Catalysed by argininosuccinate lyase: argH (CWM47_12370).

## Compounds on the reference map, across all species
Ammonia; Pyruvate; L-Glutamate; 2-Oxoglutarate; Oxaloacetate; L-Alanine; Succinate; L-Aspartate; L-Glutamine; Fumarate; L-Asparagine; Citrate; Carbamoyl phosphate; Succinate semialdehyde; 4-Aminobutanoate; D-Glucosamine 6-phosphate; D-Aspartate; N-Carbamoyl-L-aspartate; 2-Oxoglutaramate; N-Acetyl-L-aspartate; 2-Oxosuccinamate; 5-Phosphoribosylamine; N-(L-Arginino)succinate; N6-(1,2-Dicarboxyethyl)-AMP; (S)-1-Pyrroline-5-carboxylate; N-Acetylaspartylglutamate; beta-Citryl-L-glutamate; N-Acetylaspartylglutamylglutamate

## Related pathways
- Glycolysis / Gluconeogenesis; Citrate cycle (TCA cycle); Arginine biosynthesis; Purine metabolism; Pyrimidine metabolism; Glycine, serine and threonine metabolism; Monobactam biosynthesis; Lysine biosynthesis; Arginine and proline metabolism; Histidine metabolism; beta-Alanine metabolism; Cyanoamino acid metabolism; D-Amino acid metabolism; Glutathione metabolism; Amino sugar and nucleotide sugar metabolism; Pyruvate metabolism; Glyoxylate and dicarboxylate metabolism; Butanoate metabolism; C5-Branched dibasic acid metabolism; Nicotinate and nicotinamide metabolism; Pantothenate and CoA biosynthesis; Porphyrin metabolism; Nitrogen metabolism
